Pathway: Glyoxylate and dicarboxylate metabolism - Dialister hominis
KEGG pathway dho00630
Organism: Dialister hominis (Prokaryotes > Bacteria > other Bacillota > Dialister)
The steps and any description are KEGG's general ones. This genome's genes are matched to them by orthology.
Class: Metabolism > Carbohydrate metabolism

Propanoyl-CoA metabolism, propanoyl-CoA => succinyl-CoA (module M00741, partly present)
(1) Propanoyl-CoA => (S)-Methylmalonyl-CoA. Reaction R01859. No gene is listed for this step.
(2) (S)-Methylmalonyl-CoA => (R)-Methylmalonyl-CoA. (R)-Methylmalonyl-CoA <=> (S)-Methylmalonyl-CoA (R02765, EC 5.1.99.1). Catalysed by methylmalonyl-CoA/ethylmalonyl-CoA epimerase: Dia5BBH33_14350.
(3) (R)-Methylmalonyl-CoA <=> Succinyl-CoA (R00833, EC 5.4.99.2). Catalysed by methylmalonyl-CoA mutase, N-terminal domain: Dia5BBH33_14380; methylmalonyl-CoA mutase, C-terminal domain: Dia5BBH33_14370.

Further reactions
  Acetyl-CoA => Acetoacetyl-CoA. 2 Acetyl-CoA <=> CoA + Acetoacetyl-CoA (R00238, EC 2.3.1.9). Catalysed by acetyl-CoA C-acetyltransferase: Dia5BBH33_05380.
  (2S)-Ethylmalonyl-CoA <=> (2R)-Ethylmalonyl-CoA (R09979, EC 5.1.99.1). Catalysed by methylmalonyl-CoA/ethylmalonyl-CoA epimerase: Dia5BBH33_14350.
  2-Phosphoglycolate => Glycolate. 2-Phosphoglycolate + H2O <=> Glycolate + Orthophosphate (R01334, EC 3.1.3.18). Catalysed by phosphoglycolate phosphatase: Dia5BBH33_15110, gph (Dia5BBH33_19790).
  Glyoxylate + L-Glutamate => 2-Oxoglutarate + Glycine. Glycine + 2-Oxoglutarate <=> Glyoxylate + L-Glutamate (R00372, EC 2.6.1.-). Catalysed by 2-aminoadipate transaminase: Dia5BBH33_03010.
  Glyoxylate => Glycine. L-Alanine + Glyoxylate <=> Pyruvate + Glycine (R00369, EC 2.6.1.-). Catalysed by 2-aminoadipate transaminase: Dia5BBH33_03010.
  Glycine => L-Serine. 5,10-Methylenetetrahydrofolate + Glycine + H2O <=> Tetrahydrofolate + L-Serine (R00945, EC 2.1.2.1). Catalysed by glycine hydroxymethyltransferase: glyA (Dia5BBH33_07890).
  L-Glutamate => L-Glutamine. ATP + L-Glutamate + Ammonia <=> ADP + Orthophosphate + L-Glutamine (R00253, EC 6.3.1.2). Catalysed by glutamine synthetase: glnA_1 (Dia5BBH33_06230), glnA_2 (Dia5BBH33_06240).
